Protoheme biosynthesis in Claviceps purpurea 20.1

Class: Porphyrin-containing compound metabolism. Proteins placed by automatic annotation (unreviewed entries).

Sub-pathway: protoheme from protoporphyrin-IX
Step 1 of 1: protoporphyrin ferrochelatase (EC 4.98.1.1). Genes: CPUR_05342 (M1WG58)
  heme b + 2 H(+) = protoporphyrin IX + Fe(2+) [RHEA:22584]
